L-proline biosynthesis in Achromobacter agilis

Class: Amino-acid biosynthesis. Proteins placed by automatic annotation (unreviewed entries).

Sub-pathway: L-glutamate 5-semialdehyde from L-glutamate
Step 1 of 2: glutamate 5-kinase (EC 2.7.2.11). Genes: proB (AGI3411_00084, A0A446C271)
  L-glutamate + ATP = L-glutamyl 5-phosphate + ADP [RHEA:14877]
Step 2 of 2: glutamate-5-semialdehyde dehydrogenase (EC 1.2.1.41). Genes: proA_1 (AGI3411_01788, A0A446CAN6)
  L-glutamate 5-semialdehyde + phosphate + NADP(+) = L-glutamyl 5-phosphate + NADPH + H(+) [RHEA:19541]

Sub-pathway: L-glutamate 5-semialdehyde from L-ornithine
Step 1 of 1: ornithine aminotransferase (EC 2.6.1.13). Genes: rocD (AGI3411_02823, A0A446CGK9)
  a 2-oxocarboxylate + L-ornithine = L-glutamate 5-semialdehyde + an L-alpha-amino acid [RHEA:13877]

Sub-pathway: L-proline from L-glutamate 5-semialdehyde
Step 1 of 1: pyrroline-5-carboxylate reductase (EC 1.5.1.2). Genes: proC_2 (AGI3411_01761, A0A446CA81), proC_3 (AGI3411_02845, A0A446CGL9)
  L-proline + NADP(+) = (S)-1-pyrroline-5-carboxylate + NADPH + 2 H(+) [RHEA:14109]
  L-proline + NAD(+) = (S)-1-pyrroline-5-carboxylate + NADH + 2 H(+) [RHEA:14105]
